Inositol phosphate metabolism - Rhodococcus indonesiensis
KEGG pathway rio00562
Organism: Rhodococcus indonesiensis (Prokaryotes > Bacteria > Actinomycetota > Rhodococcus)
The steps and any description are KEGG's general ones. This genome's genes are matched to them by orthology.
Only part of this genome's gene assignments is listed here.
Class: Metabolism > Carbohydrate metabolism

## Reactions
* Glycerone phosphate => D-Glyceraldehyde 3-phosphate. D-Glyceraldehyde 3-phosphate <=> Glycerone phosphate (R01015, EC 5.3.1.1). Catalysed by triosephosphate isomerase (TIM): tpiA (ACM26Y_12295).
* 1D-myo-Inositol 3-phosphate => 1-Phosphatidyl-1D-myo-inositol 3-phosphate. 1D-myo-Inositol 3-phosphate + CDP-diacylglycerol <=> 1-Phosphatidyl-1D-myo-inositol 3-phosphate + CMP (R13328, EC 2.7.8.-). Catalysed by phosphatidylinositol phosphate synthase: pgsA (ACM26Y_11520).
